Organism: Vanilla planifolia
Source: MapMan bin assignment (PLAZA 5.0)

Genes assigned to this bin (1):
- HPP92_006942

MapMan bin: RNA processing > organelle machinery > pre-mRNA splicing > plastidial RNA splicing > group-II intron splicing > splicing factor (mTERF4)
Identifier: 16.11.4.1.1.6
Parent bin: RNA processing > organelle machinery > pre-mRNA splicing > plastidial RNA splicing > group-II intron splicing
